Vitamin digestion and absorption - Podarcis muralis (common wall lizard)
KEGG pathway pmua04977
Organism: Podarcis muralis (common wall lizard) (Eukaryotes > Animals > Reptiles > Squamata)
Derived from the reference map by orthology, which does not show that the pathway is active here.
Class: Organismal Systems > Digestive system

Interactions and regulation (reference wiring, genes placed by orthology):
Key: -> activation, -| inhibition, => induced expression, =| repressed expression, --- binding, -+- dissociation, ..> indirect effect, -/- lost interaction, ... state change.
CUBN --- AMN
Cyanocobalamin/Methylcobalamin/Cobamide coenzyme --- the complex of CBLIF + CUBN
CBLIF --- Cyanocobalamin/Methylcobalamin/Cobamide coenzyme
CBLIF -+- Cyanocobalamin/Methylcobalamin/Cobamide coenzyme
Cyanocobalamin/Methylcobalamin/Cobamide coenzyme --- MMACHC
TCN2 --- Cyanocobalamin/Methylcobalamin/Cobamide coenzyme
Retinol --- RBP2

Genes:
LRAT (114604741): lecithin retinol acyltransferase [K00678; EC 2.3.1.135]
114604742: LOW QUALITY PROTEIN: lecithin retinol acyltransferase-like [K00678; EC 2.3.1.135]
BTD (114607098): biotinidase isoform X1 [K01435; EC 3.5.1.12]
114583978: multidrug resistance-associated protein 1-like isoform X1 [K05665; EC 7.6.2.3]
ABCD4 (114592017): ATP-binding cassette sub-family D member 4 isoform X1 [K05678; EC 7.6.2.8]
APOA1 (114585628): apolipoprotein A-I [K08757]
APOA4 (114585758): apolipoprotein A-IV [K08760]
SCARB1 (114587231): scavenger receptor class B member 1 isoform X1 [K13885]
SLC5A6 (114595013): solute carrier family 5 (sodium-dependent multivitamin transporter), member 6 [K14386]
APOB (114593711): apolipoprotein B-100 [K14462]
FOLH1B (114595614): putative N-acetylated-alpha-linked acidic dipeptidase isoform X1 [K14592; EC 3.4.17.21]
SLC19A1 (114600899): solute carrier family 19 (folate transporter), member 1 [K14609]
SLC19A2 (114595850): solute carrier family 19 (thiamine transporter), member 2/3 [K14610]
SLC19A3 (114597817): solute carrier family 19 (thiamine transporter), member 2/3 [K14610]
SLC23A1 (114593626): solute carrier family 23 (nucleobase transporter), member 1 [K14611]
114605350: solute carrier family 23 (nucleobase transporter), member 1 [K14611]
SLC46A1 (114585598): MFS transporter, PCFT/HCP family, solute carrier family 46 (folate transporter), member 1 [K14613]
CBLIF (114584136): gastric intrinsic factor [K14615]
CUBN (114607257): cubilin [K14616]
LMBRD1 (114593854): probable lysosomal cobalamin transporter isoform X1 [K14617]
MMACHC (114599088): methylmalonic aciduria and homocystinuria type C protein [K14618; EC 1.16.1.6, 2.5.1.151]
TCN2 (114586485): transcobalamin-2 [K14619]
SLC52A3 (114598387): riboflavin transporter 2 [K14620]
114600134: riboflavin transporter 2 [K14620]
PLB1 (114594577): phospholipase B1, membrane-associated [K14621; EC 3.1.1.4, 3.1.1.5]
RBP2 (114597780): retinol binding protein 2 [K14622]
AMN (114583496): protein amnionless [K18259]
